Protein homeostasis > protein quality control > ER Quality Control (ERQC) machinery > BiP chaperone system > ERdj3B-BiP-SDF2 chaperone complex > component SDF2
Oryza sativa ssp. japonica, MapMan bin assignment (PLAZA 5.0)

Identifier: 19.1.1.2.1.3
Parent bin: Protein homeostasis > protein quality control > ER Quality Control (ERQC) machinery > BiP chaperone system > ERdj3B-BiP-SDF2 chaperone complex

Genes assigned to this bin (2):
- LOC4345684 (stromal cell-derived factor 2-like protein)
- LOC4345160 (stromal cell-derived factor 2-like protein)
